IMP biosynthesis via de novo pathway in Aquipluma nitroreducens

Class: Purine metabolism. Proteins placed by automatic annotation (unreviewed entries).

Sub-pathway: IMP from 5-formamido-1-(5-phospho-D-ribosyl)imidazole-4-carboxamide
Step 1 of 1: IMP cyclohydrolase (EC 3.5.4.10); phosphoribosylaminoimidazolecarboxamide formyltransferase (EC 2.1.2.3). Genes: purH (AQPE_3519, A0A5K7SDK1)
  IMP + H2O = 5-formamido-1-(5-phospho-D-ribosyl)imidazole-4-carboxamide [RHEA:18445]
  (6R)-10-formyltetrahydrofolate + 5-amino-1-(5-phospho-beta-D-ribosyl)imidazole-4-carboxamide = 5-formamido-1-(5-phospho-D-ribosyl)imidazole-4-carboxamide + (6S)-5,6,7,8-tetrahydrofolate [RHEA:22192]

Sub-pathway: N(1)-(5-phospho-D-ribosyl)glycinamide from 5-phospho-alpha-D-ribose 1-diphosphate
Step 2 of 2: phosphoribosylamine--glycine ligase (EC 6.3.4.13). Genes: purD (AQPE_1937, A0A5K7S8B7)
  5-phospho-beta-D-ribosylamine + glycine + ATP = N(1)-(5-phospho-beta-D-ribosyl)glycinamide + ADP + phosphate + H(+) [RHEA:17453]

Sub-pathway: N(2)-formyl-N(1)-(5-phospho-D-ribosyl)glycinamide from N(1)-(5-phospho-D-ribosyl)glycinamide (10-formyl THF route)
Step 1 of 1: phosphoribosylglycinamide formyltransferase 1 (EC 2.1.2.2). Genes: purN (AQPE_1528, A0A5K7S738)
  N(1)-(5-phospho-beta-D-ribosyl)glycinamide + (6R)-10-formyltetrahydrofolate = N(2)-formyl-N(1)-(5-phospho-beta-D-ribosyl)glycinamide + (6S)-5,6,7,8-tetrahydrofolate + H(+) [RHEA:15053]

Sub-pathway: N(2)-formyl-N(1)-(5-phospho-D-ribosyl)glycinamide from N(1)-(5-phospho-D-ribosyl)glycinamide (formate route)
Step 1 of 1: phosphoribosylglycinamide formyltransferase 2 (EC 6.3.1.21). Genes: purT (AQPE_0010, A0A5K7S3F1)
  N(1)-(5-phospho-beta-D-ribosyl)glycinamide + formate + ATP = N(2)-formyl-N(1)-(5-phospho-beta-D-ribosyl)glycinamide + ADP + phosphate + H(+) [RHEA:24829]

Sub-pathway: 5-amino-1-(5-phospho-D-ribosyl)imidazole from N(2)-formyl-N(1)-(5-phospho-D-ribosyl)glycinamide
Step 1 of 2: phosphoribosylformylglycinamidine synthase (EC 6.3.5.3). Genes: purL (AQPE_3758, A0A5K7SD90)
  N(2)-formyl-N(1)-(5-phospho-beta-D-ribosyl)glycinamide + L-glutamine + ATP + H2O = 2-formamido-N(1)-(5-O-phospho-beta-D-ribosyl)acetamidine + L-glutamate + ADP + phosphate + H(+) [RHEA:17129]
Step 2 of 2: phosphoribosylformylglycinamidine cyclo-ligase (EC 6.3.3.1). Genes: AQPE_1506 (A0A5K7S740)
  2-formamido-N(1)-(5-O-phospho-beta-D-ribosyl)acetamidine + ATP = 5-amino-1-(5-phospho-beta-D-ribosyl)imidazole + ADP + phosphate + H(+) [RHEA:23032]

Sub-pathway: 5-amino-1-(5-phospho-D-ribosyl)imidazole-4-carboxylate from 5-amino-1-(5-phospho-D-ribosyl)imidazole (N5-CAIR route)
Step 2 of 2: 5-(carboxyamino)imidazole ribonucleotide mutase (EC 5.4.99.18). Genes: purE (AQPE_3496, A0A5K7SCI3)
  5-carboxyamino-1-(5-phospho-D-ribosyl)imidazole + H(+) = 5-amino-1-(5-phospho-D-ribosyl)imidazole-4-carboxylate [RHEA:13193]

Sub-pathway: 5-amino-1-(5-phospho-D-ribosyl)imidazole-4-carboxamide from 5-amino-1-(5-phospho-D-ribosyl)imidazole-4-carboxylate
Step 1 of 2: phosphoribosylaminoimidazolesuccinocarboxamide synthase (EC 6.3.2.6). Genes: purC (AQPE_0531, A0A5K7S4B8)
  5-amino-1-(5-phospho-D-ribosyl)imidazole-4-carboxylate + L-aspartate + ATP = (2S)-2-[5-amino-1-(5-phospho-beta-D-ribosyl)imidazole-4-carboxamido]succinate + ADP + phosphate + 2 H(+) [RHEA:22628]
Step 2 of 2: adenylosuccinate lyase (EC 4.3.2.2). Genes: AQPE_4727 (A0A5K7SG54)
  N(6)-(1,2-dicarboxyethyl)-AMP = fumarate + AMP [RHEA:16853]
  (2S)-2-[5-amino-1-(5-phospho-beta-D-ribosyl)imidazole-4-carboxamido]succinate = 5-amino-1-(5-phospho-beta-D-ribosyl)imidazole-4-carboxamide + fumarate [RHEA:23920]

Sub-pathway: formate from 10-formyl-5,6,7,8-tetrahydrofolate
Step 1 of 1: formyltetrahydrofolate deformylase (EC 3.5.1.10). Genes: purU (AQPE_1213, A0A5K7S6W0)
  (6R)-10-formyltetrahydrofolate + H2O = (6S)-5,6,7,8-tetrahydrofolate + formate + H(+) [RHEA:19833]
